Organism: Streptococcus thermophilus CBC-S77
Source: Streptococcus_thermophilus_CBC_S77_PGDB PathoLogic 1.0 (computationally predicted pathway/genome database)

Reaction steps:
1. oxaloacetate + L-glutamate <=> L-aspartate + 2-oxoglutarate (EC 2.6.1.1)
   enzyme: Aspartate aminotransferase, encoded by NDNNOAAD_00126
2. L-aspartate + ATP => L-aspartyl-4-phosphate + ADP (EC 2.7.2.4)
   enzyme: Aspartokinase 3, encoded by yclM (NDNNOAAD_01157)
3. L-aspartyl-4-phosphate + NADPH + H+ <=> L-aspartate 4-semialdehyde + phosphate + NADP+ (EC 1.2.1.11)
   enzyme: Aspartate-semialdehyde dehydrogenase, encoded by asd (NDNNOAAD_01165)
4. L-aspartate 4-semialdehyde + NAD(P)H + H+ => L-homoserine + NAD(P)+ (EC 1.1.1.3)
   enzyme: Homoserine dehydrogenase, encoded by hom (NDNNOAAD_00015)
5. L-homoserine + succinyl-CoA => O-succinyl-L-homoserine + coenzyme A (EC 2.3.1.46)
   enzyme: Homoserine O-succinyltransferase, encoded by metA (NDNNOAAD_01457)
6. O-succinyl-L-homoserine + L-cysteine <=> L-cystathionine + succinate + H+ (EC 2.5.1.48)
   enzyme: Cystathionine gamma-synthase, encoded by metB (NDNNOAAD_00119)
   enzyme: Cystathionine gamma-synthase/O-acetylhomoserine (thiol)-lyase, encoded by metI (NDNNOAAD_01380)
7. L-cystathionine + H2O => L-homocysteine + pyruvate + ammonium (EC 4.4.1.13)
   enzyme: Cystathionine beta-lyase PatB, encoded by patB (NDNNOAAD_01379)
8. L-homocysteine + a 5-methyltetrahydrofolate => L-methionine + a tetrahydrofolate (EC 2.1.1.13)
   no enzyme is linked to this step in the database
9. 5-methyltetrahydropteroyl tri-L-glutamate + L-homocysteine => tetrahydropteroyl tri-L-glutamate + L-methionine (EC 2.1.1.14)
   enzyme: 5-methyltetrahydropteroyltriglutamate-- homocysteine methyltransferase, encoded by metE (NDNNOAAD_00102)
   follows step 7

Genes (9): NDNNOAAD_00126, yclM, asd, hom, metA, metB, metI, patB, metE

This is the pathway superpathway of L-methionine biosynthesis (transsulfuration)

Identifier: PWY-5347
Pathway class: L-methionine De Novo Biosynthesis
Sub-pathways: L-methionine biosynthesis I; L-homoserine biosynthesis; L-aspartate biosynthesis
Linked pathways: L-cysteine -> L-cysteine biosynthesis I
Evidence: computational
